A KEGG organism pathway
Organism: Oxalobacter formigenes (Prokaryotes > Bacteria > Betaproteobacteria > Oxalobacter)
The steps and any description are KEGG's general ones. This genome's genes are matched to them by orthology.

[Reaction sequence 1]
Step 1: UDP => dUDP. dUDP + Thioredoxin disulfide + H2O <=> Thioredoxin + UDP (R02018, EC 1.17.4.1). Catalysed by ribonucleoside-diphosphate reductase alpha chain: nrdZ (BRW83_0953), nrdA (BRW83_2271); ribonucleoside-diphosphate reductase beta chain: nrdB (BRW83_2270).
Step 2: dUDP <=> dUTP. ATP + dUDP <=> ADP + dUTP (R02331, EC 2.7.4.6). Catalysed by nucleoside-diphosphate kinase: ndk (BRW83_2091).
Step 3: dUTP => dUMP. dUTP + H2O <=> dUMP + Diphosphate (R02100, EC 3.6.1.23). Catalysed by dUTP diphosphatase: dut (BRW83_2244).
Step 4: dUMP => dTMP. dUMP + 5,10-Methylenetetrahydrofolate <=> Dihydrofolate + dTMP (R02101, EC 2.1.1.45). Catalysed by thymidylate synthase: thyA (BRW83_1705).
Step 5: dTMP => dTDP. ATP + dTMP <=> ADP + dTDP (R02094, EC 2.7.4.9). Catalysed by dTMP kinase: tmk (BRW83_1207).
Step 6: dTDP <=> dTTP. ATP + dTDP <=> ADP + dTTP (R02093, EC 2.7.4.6). Catalysed by nucleoside-diphosphate kinase: ndk.

[Reaction sequence 2]
Step 1: UMP <=> UDP. ATP + UMP <=> ADP + UDP (R00158, EC 2.7.4.22). Catalysed by uridylate kinase: pyrH (BRW83_2009).
Step 2: UDP <=> UTP. ATP + UDP <=> ADP + UTP (R00156, EC 2.7.4.6). Catalysed by nucleoside-diphosphate kinase: ndk.
Step 3: UTP => CTP. ATP + UTP + Ammonia <=> ADP + Orthophosphate + CTP (R00571, EC 6.3.4.2). Catalysed by CTP synthase: pyrG (BRW83_1222). Alternatively: ATP + UTP + L-Glutamine + H2O <=> ADP + Orthophosphate + CTP + L-Glutamate (R00573, EC 6.3.4.2). Catalysed by CTP synthase: pyrG.
Step 4: CTP <=> CDP. ATP + CDP <=> ADP + CTP (R00570, EC 2.7.4.6). Catalysed by nucleoside-diphosphate kinase: ndk.

[Reaction sequence 3]
Step 1: ADP => dADP. dADP + Thioredoxin disulfide + H2O <=> Thioredoxin + ADP (R02017, EC 1.17.4.1). Catalysed by ribonucleoside-diphosphate reductase alpha chain: nrdZ, nrdA; ribonucleoside-diphosphate reductase beta chain: nrdB.
Step 2: dADP => dATP. ATP + dADP <=> ADP + dATP (R01137, EC 2.7.4.6). Catalysed by nucleoside-diphosphate kinase: ndk.
Step 3: New starting compound: GDP => dGDP. dGDP + Thioredoxin disulfide + H2O <=> GDP + Thioredoxin (R02019, EC 1.17.4.1). Catalysed by ribonucleoside-diphosphate reductase alpha chain: nrdZ, nrdA; ribonucleoside-diphosphate reductase beta chain: nrdB.
Step 4: dGDP => dGTP. ATP + dGDP <=> ADP + dGTP (R01857, EC 2.7.4.6). Catalysed by nucleoside-diphosphate kinase: ndk.
Step 5: New starting compound: CDP => dCDP. dCDP + Thioredoxin disulfide + H2O <=> Thioredoxin + CDP (R02024, EC 1.17.4.1). Catalysed by ribonucleoside-diphosphate reductase alpha chain: nrdZ, nrdA; ribonucleoside-diphosphate reductase beta chain: nrdB.
Step 6: dCDP <=> dCTP. ATP + dCDP <=> ADP + dCTP (R02326, EC 2.7.4.6). Catalysed by nucleoside-diphosphate kinase: ndk.
Step 7: New starting compound: UDP => dUDP. Reaction R02018 (nrdZ, nrdA, nrdB), as in step 1 of reaction sequence 1.
Step 8: dUDP <=> dUTP. Reaction R02331 (ndk), as in step 2 of reaction sequence 1.

[Reaction sequence 4]
Step 1: L-Glutamine => Carbamoyl phosphate. 2 ATP + L-Glutamine + HCO3- + H2O <=> 2 ADP + Orthophosphate + L-Glutamate + Carbamoyl phosphate (R00575, EC 6.3.5.5). Catalysed by carbamoyl-phosphate synthase large subunit: carB (BRW83_0967); carbamoyl-phosphate synthase small subunit: carA (BRW83_0966).
Step 2: Carbamoyl phosphate => N-Carbamoyl-L-aspartate. Carbamoyl phosphate + L-Aspartate <=> Orthophosphate + N-Carbamoyl-L-aspartate (R01397, EC 2.1.3.2). Catalysed by aspartate carbamoyltransferase catalytic subunit: pyrB (BRW83_0829).
Step 3: N-Carbamoyl-L-aspartate <=> (S)-Dihydroorotate. (S)-Dihydroorotate + H2O <=> N-Carbamoyl-L-aspartate (R01993, EC 3.5.2.3). Catalysed by dihydroorotase: pyrC_1 (BRW83_0279), pyrC_2 (BRW83_0828).
Step 4: (S)-Dihydroorotate <=> Orotate. (S)-Dihydroorotate + Quinone <=> Orotate + Hydroquinone (R01868, EC 1.3.5.2). Catalysed by dihydroorotate dehydrogenase: pyrD_1 (BRW83_0604).
Step 5: Orotate + 5-Phospho-alpha-D-ribose 1-diphosphate <=> Orotidine 5'-phosphate. Orotidine 5'-phosphate + Diphosphate <=> Orotate + 5-Phospho-alpha-D-ribose 1-diphosphate (R01870, EC 2.4.2.10). Catalysed by orotate phosphoribosyltransferase: pyrE (BRW83_0404).
Step 6: Orotidine 5'-phosphate => UMP. Orotidine 5'-phosphate <=> UMP + CO2 (R00965, EC 4.1.1.23). Catalysed by orotidine-5'-phosphate decarboxylase: pyrF (BRW83_0022).

[Further reactions]
- Uracil <=> 5,6-Dihydrouracil. 5,6-Dihydrouracil + NAD+ <=> Uracil + NADH + H+ (R00977, EC 1.3.1.1). Catalysed by dihydropyrimidine dehydrogenase (NAD+) subunit PreT: preT (BRW83_1759); dihydropyrimidine dehydrogenase (NAD+) subunit PreA: preA (BRW83_1760).
- Thymine <=> (R)-5,6-Dihydrothymine. (R)-5,6-Dihydrothymine + NAD+ <=> Thymine + NADH + H+ (R11026, EC 1.3.1.1). Catalysed by dihydropyrimidine dehydrogenase (NAD+) subunit PreT: preT; dihydropyrimidine dehydrogenase (NAD+) subunit PreA: preA.
- Uracil => UMP. UMP + Diphosphate <=> Uracil + 5-Phospho-alpha-D-ribose 1-diphosphate (R00966, EC 2.4.2.9). Catalysed by pyrimidine operon attenuation protein / uracil phosphoribosyltransferase: pyrR (BRW83_0830).
- UMP => Uridine. UMP + H2O <=> Uridine + Orthophosphate (R00963, EC 3.1.3.5). Catalysed by 5'-nucleotidase: BRW83_1795; 5'/3'-nucleotidase: surE (BRW83_2123).
- dUMP => dUDP. ATP + dUMP <=> ADP + dUDP (R02098, EC 2.7.4.9). Catalysed by dTMP kinase: tmk.
- dUMP => Deoxyuridine. dUMP + H2O <=> Deoxyuridine + Orthophosphate (R02102, EC 3.1.3.5). Catalysed by 5'-nucleotidase: BRW83_1795; 5'/3'-nucleotidase: surE.
- dTMP => Thymidine. dTMP + H2O <=> Thymidine + Orthophosphate (R01569, EC 3.1.3.5). Catalysed by 5'-nucleotidase: BRW83_1795; 5'/3'-nucleotidase: surE.
- dTTP => dTMP. dTTP + H2O <=> dTMP + Diphosphate (R11323, EC 3.6.1.-). Catalysed by nucleoside triphosphate pyrophosphatase: yhdE (BRW83_2049).
- UTP => UMP. UTP + H2O <=> UMP + Diphosphate (R00662, EC 3.6.1.-). Catalysed by nucleoside triphosphate pyrophosphatase: yhdE.
- UTP => dUTP. UTP + Formate <=> dUTP + CO2 + H2O (R11635, EC 1.1.98.6). Catalysed by ribonucleoside-triphosphate reductase (formate): nrdD (BRW83_0344).
- CTP => CMP. CTP + H2O <=> CMP + Diphosphate (R00515, EC 3.6.1.-). Catalysed by nucleoside triphosphate pyrophosphatase: yhdE.
- CMP => Cytidine. CMP + H2O <=> Cytidine + Orthophosphate (R00511, EC 3.1.3.5). Catalysed by 5'-nucleotidase: BRW83_1795; 5'/3'-nucleotidase: surE.
- CMP <=> CDP. ATP + CMP <=> ADP + CDP (R00512, EC 2.7.4.25). Catalysed by CMP/dCMP kinase: cmk (BRW83_0467).
- dCMP => dUMP. dCMP + H2O <=> dUMP + Ammonia (R01663, EC 3.5.4.12). Catalysed by dCMP deaminase: BRW83_1229.
- dCMP => Deoxycytidine. dCMP + H2O <=> Deoxycytidine + Orthophosphate (R01664, EC 3.1.3.5). Catalysed by 5'-nucleotidase: BRW83_1795; 5'/3'-nucleotidase: surE.
- dCMP <=> dCDP. ATP + dCMP <=> ADP + dCDP (R01665, EC 2.7.4.25). Catalysed by CMP/dCMP kinase: cmk.
- 2'-Deoxy-5-hydroxymethylcytidine-5'-diphosphate => 2'-Deoxy-5-hydroxymethylcytidine-5'-triphosphate. 2'-Deoxy-5-hydroxymethylcytidine-5'-diphosphate + ATP <=> 2'-Deoxy-5-hydroxymethylcytidine-5'-triphosphate + ADP (R00139, EC 2.7.4.6). Catalysed by nucleoside-diphosphate kinase: ndk.
- dCTP => dUTP. dCTP + H2O <=> dUTP + Ammonia (R02325, EC 3.5.4.13). Catalysed by dCTP deaminase: dcd (BRW83_0833).
- CTP => dCTP. CTP + Formate <=> dCTP + CO2 + H2O (R11636, EC 1.1.98.6). Catalysed by ribonucleoside-triphosphate reductase (formate): nrdD.
- 3'-UMP => Uridine. 3'-UMP + H2O <=> Uridine + Orthophosphate (R01877, EC 3.1.3.6). Catalysed by 5'/3'-nucleotidase: surE.
- 3'-CMP => Cytidine. 3'-CMP + H2O <=> Cytidine + Orthophosphate (R02370, EC 3.1.3.6). Catalysed by 5'/3'-nucleotidase: surE.

[Compounds on the reference map, across all species]
UDP; DNA; RNA; CMP; CTP; L-Glutamine; UTP; Urea; beta-Alanine; UMP; Uracil; CDP; 5-Phospho-alpha-D-ribose 1-diphosphate; Carbamoyl phosphate; Thymine; Thymidine; 3-Oxopropanoate; dCMP; Orotate; Uridine; (S)-Dihydroorotate; dTDP; dTMP; dUMP; Cytosine; Malonate; 5,6-Dihydrouracil; N-Carbamoyl-L-aspartate; dCTP; dTTP; dUTP; Cytidine; Deoxyuridine; 2-Deoxy-D-ribose 1-phosphate; dCDP; Barbiturate; Deoxycytidine; 3',5'-Cyclic CMP; 3-Hydroxypropanoate; Orotidine 5'-phosphate; Pseudouridine 5'-phosphate; (R)-3-Amino-2-methylpropanoate; dUDP; 3'-UMP; Carbamate; Pseudouridine; Methylmalonate; 2',3'-Cyclic CMP; 2',3'-Cyclic UMP; 5-Methylcytosine; 3-Ureidopropionate; 5-Hydroxymethyldeoxycytidylate; 5-Methylbarbiturate; 3'-CMP; P1,P4-Bis(5'-uridyl) tetraphosphate; 2'-Deoxy-5-hydroxymethylcytidine-5'-diphosphate; 2'-Deoxy-5-hydroxymethylcytidine-5'-triphosphate; 3-Oxo-3-ureidopropanoate; (Z)-3-Ureidoacrylate peracid; (Z)-3-Peroxyaminoacrylate; Aminoacrylate; Ureidoacrylate; 3-Oxo-3-ureidoisobutyrate; (R)-5,6-Dihydrothymine; (R)-3-Ureidoisobutyrate; 3',5'-Cyclic UMP

Name of this pathway: Pyrimidine metabolism - Oxalobacter formigenes
KEGG pathway ofo00240
Class: Metabolism > Nucleotide metabolism

[Modules complete in this genome]
- Pyrimidine ribonucleotide biosynthesis, UMP => UDP/UTP,CDP/CTP (M00052)
- Deoxyribonucleotide biosynthesis, ADP/GDP/CDP/UDP => dATP/dGTP/dCTP/dUTP (M00053)
- Pyrimidine deoxyribonucleotide biosynthesis, UDP => dTTP (M00938)

[Related pathways]
- Pentose phosphate pathway; Arginine biosynthesis; Alanine, aspartate and glutamate metabolism; Valine, leucine and isoleucine degradation; beta-Alanine metabolism
